Galactose metabolism in Bipolaris maydis ATCC 48331

Class: Carbohydrate metabolism. Proteins placed by automatic annotation (unreviewed entries).

Member: galactokinase (EC 2.7.1.6). Genes: COCC4DRAFT_84951 (N4WTZ9)
  alpha-D-galactose + ATP = alpha-D-galactose 1-phosphate + ADP + H(+) [RHEA:13553]
Member: UDP-glucose--hexose-1-phosphate uridylyltransferase (EC 2.7.7.12). Genes: COCC4DRAFT_202256 (N4WSA6)
  alpha-D-galactose 1-phosphate + UDP-alpha-D-glucose = alpha-D-glucose 1-phosphate + UDP-alpha-D-galactose [RHEA:13989]
Member: UDP-glucose 4-epimerase (EC 5.1.3.2). Genes: COCC4DRAFT_155740 (N4XNU4)
  UDP-alpha-D-glucose = UDP-alpha-D-galactose [RHEA:22168]
